Organism: Brassica rapa
Source: PlantRegMap
Method: promoter motif matches that lie in conserved elements or pass the FunTFBS conservation filter

Targets with a functional binding site (FunTFBS) (8):
LOC103837104, LOC103842522, LOC103846376, LOC103849802, LOC103854479, LOC103862209, LOC103866387, LOC103872809

Targets with a motif in a conserved element (49):
LOC103846209, LOC103843993, LOC103863361, LOC103872581, LOC103838505, LOC103865512, LOC103860554, LOC103838977, LOC103859027, LOC103845010, LOC103861018, LOC103831342, LOC103857095, LOC103850323, LOC103856919, LOC103831152, LOC103847521, LOC103872628, LOC103831150, LOC103827638, LOC103838576, LOC103863818, LOC103866989, LOC103859727, LOC103868914,
LOC103864848, LOC103856480, LOC103849217, LOC103872607, LOC103861746, LOC103839970, LOC103862551, LOC103867318, LOC103835536, LOC103844802, LOC103854493, LOC103867390, LOC103847791, LOC103834636, LOC103842444, LOC103840100, LOC103830194, LOC103866378, LOC103872812, LOC103841593, LOC103845614, LOC103860320, LOC103855866, LOC103850318

Regulon: LOC103842951 targets
Product: zinc-finger homeodomain protein 14
